One subsystem of EMBL GEMs Sulfitobacter guttiformis KCTC 32187, a genome-scale metabolic model of Sulfitobacter guttiformis KCTC 32187: 5 reactions and 2 genes.
The model file names no subsystems; reactions are grouped by the subsystem or pathway that their identifiers have in BiGG, VMH, KEGG or MetaCyc, so a group may be only a fragment of its pathway.

reaction | equation | compartment | EC | gene rule | PMID
3-hydroxyacyl-CoA dehydratase (3-hydroxyisobutyryl-CoA) (mitochondria) | H2O + 2-Methylprop-2-enoyl-CoA => (S)-3-Hydroxyisobutyryl-CoA | cytosol | 4.2.1.17 | - | -
2 Methylprop 2 enoyl CoA  2 Methylbut 2 enoyl CoA | H2O + Trans-2-Methylbut-2-enoyl-CoA <=> (S)-3-Hydroxy-2-methylbutyryl-CoA | cytosol | 4.2.1.17 | WP_025064410.1 | -
3 hydroxyacyl CoA dehydrogenase  2 Methylacetoacetyl CoA | NAD+ + (S)-3-Hydroxy-2-methylbutyryl-CoA <=> H+ + NADH + 2-Methyl-3-acetoacetyl-CoA | cytosol | 1.1.1.35 | - | -
2-Methylacetyl-CoA thiolase | CoA + 2-Methyl-3-acetoacetyl-CoA => Acetyl-CoA + Propanoyl-CoA | cytosol | 2.3.1.9 | WP_025063320.1 | -
2-oxoisovalerate dehydrogenase (acylating; 3-methyl-2-oxopentanoate) | (S)-3-Methyl-2-oxopentanoate + CoA + NAD+ => CO2 + NADH + 2-Methylbutanoyl-CoA | cytosol | 1.2.1.25 | - | -

Genes: WP_025064410.1, WP_025063320.1

Subsystem: Valine, leucine and isoleucine degradation